EMBL GEMs Bacillus eiseniae FJAT 2352, a genome-scale metabolic model of Bacillus eiseniae FJAT 2352: subsystems with one or two reactions
The model file names no subsystems; reactions are grouped by the subsystem or pathway that their identifiers have in BiGG, VMH, KEGG or MetaCyc, so a group may be only a fragment of its pathway.

1. R Propane 1 2 diol dehydratase
   (R)-Propane-1,2-diol -> H2O + Propanal  (cytosol)
2. Methylmalonate-semialdehyde dehydrogenase (propanol), EC 1.2.1.87
   CoA + NAD+ + Propanal <-> H+ + NADH + Propanoyl-CoA  (cytosol)
   Genes: WP_066189610.1
Subsystem: 1 2 Propanediol Catabolism

1. 2 succinyl 6 hydroxy 2 4 cyclohexadiene 1 carboxylate synthase, EC 2.2.1.9, 2.5.1.64, 4.1.1.71
   2-Oxoglutarate + H+ + Isochorismate -> 2-Succinyl-6-hydroxy-2,4-cyclohexadiene-1-carboxylate + CO2 + Pyruvate  (cytosol)
   Genes: WP_066190941.1
Subsystem: Ubiquinone and other terpenoid-quinone biosynthesis

1. 3-oxoadipyl-CoA thiolase, EC 2.3.1.174
   CoA + 3-Oxoadipyl-CoA -> Acetyl-CoA + Succinyl-CoA  (cytosol)
   Genes: WP_066193587.1 or WP_066199481.1 or WP_066201874.1
Subsystem: Benzoate degradation

1. [acyl-carrier-protein] phosphodiesterase, EC 3.1.4.14
   Acyl carrier protein + H2O -> Apoprotein + H+ + Pantetheine 4'-phosphate  (cytosol)
   Genes: WP_066198453.1
Subsystem: Vitamins & Cofactor Biosynthesis

1. Acyl Carrier Protein Synthase, EC 3.6.1.-
   CoA + H2O -> 2 H+ + Pantetheine 4'-phosphate + Adenosine 3',5'-bisphosphate  (cytosol)
   Genes: WP_066195645.1
2. Phosphopantothenate-cysteine ligase, EC 6.3.2.5
   D-4'-Phosphopantothenate + CTP + L-Cysteine -> N-((R)-4-Phosphopantothenoyl)-L-cysteine + CDP + H+ + Phosphate  (cytosol)
   Genes: WP_066197022.1
Subsystem: Vitamins and Cofactor Biosynthesis

1. Acetyl-CoA synthase (propionate), EC 6.2.1.17
   ATP + CoA + Propionate (n-C3:0) -> AMP + Propanoyl-CoA + Diphosphate  (cytosol)
   Genes: WP_066191204.1 or WP_083957313.1
2. Propionyl-CoA carboxylase, EC 6.4.1.3
   ATP + Bicarbonate + Propanoyl-CoA -> ADP + H+ + (S)-Methylmalonyl-CoA + Phosphate  (cytosol)
   Genes: WP_066196915.1 or WP_066200985.1 or (WP_066190300.1 and WP_066200985.1)
Subsystem: Propanoate metabolism

1. Acetoin dehydrogenase
   CoA + NAD+ + R Acetoin -> Acetaldehyde + Acetyl-CoA + H+ + NADH  (cytosol)
   Genes: WP_066191200.1 and WP_066191202.1 and WP_066192056.1
Subsystem: Alternate Carbon, Butanediol Metabolism

1. Phosphoribosylaminoimidazole carboxylase  ATP dependent
   5-amino-1-(5-phospho-D-ribosyl)imidazole + ATP + CO2 + H2O -> 5-amino-1-(5-phospho-D-ribosyl)imidazole-4-carboxylate + ADP + 2 H+ + Phosphate  (cytosol)
   Genes: WP_066193128.1 and WP_066193130.1
Subsystem: Purine metabolism (De novo)

1. D-alanine transaminase, EC 2.6.1.21
   2-Oxoglutarate + D-Alanine <-> D-Glutamate + Pyruvate  (cytosol)
   Genes: WP_066191066.1
Subsystem: Stickland Reaction

1. Aldehyde dehydrogenase  formaldehyde  NAD, EC 1.2.1.46
   Formaldehyde + H2O + NAD+ -> Formate + 2 H+ + NADH  (cytosol)
   Genes: WP_066193923.1 or WP_066198576.1
Subsystem: Redox Metabolism

1. Aldehyde dehydrogenase (indole-3-acetaldehyde, NAD), EC 1.2.1.3
   H2O + NAD+ + Indole 3 acetaldehyde -> 2 H+ + NADH + Indole 3 acetate  (cytosol)
   Genes: WP_066198903.1
2. Tryptophan transaminase, EC 2.6.1.27
   2-Oxoglutarate + L-Tryptophan <-> L-Glutamate + Indolepyruvate  (cytosol)
   Genes: WP_066193506.1 or WP_066193900.1 or WP_066195629.1 or WP_066198666.1
Subsystem: Tryptophan metabolism

1. Anthranilate synthase 2, EC 4.1.3.27
   Chorismate + Ammonium -> Anthranilate + H+ + H2O + Pyruvate  (cytosol)
   Genes: WP_066199437.1 and WP_066199440.1
Subsystem: Phenylalanine, tyrosine and tryptophan biosynthesis

1. L-arginine transport via ABC system, EC 3.6.3.21
   ATP [cytosol] + H2O [cytosol] + L-Arginine [extracellular space] -> ADP [cytosol] + L-Arginine [cytosol] + H+ [cytosol] + Phosphate [cytosol]
   Genes: WP_066200997.1 and WP_066200999.1 and WP_066201882.1
2. L-threonine transport via ABC system
   ATP [cytosol] + H2O [cytosol] + L-Threonine [extracellular space] -> ADP [cytosol] + H+ [cytosol] + Phosphate [cytosol] + L-Threonine [cytosol]
   Genes: WP_066190479.1 and WP_066190482.1 and WP_066190487.1 and WP_066192033.1 and WP_066195503.1
Subsystem: ATP-driven transport

1. Betaine-aldehyde dehydrogenase, EC 1.2.1.8
   Betaine aldehyde + H2O + NADP+ -> Glycine betaine + 2 H+ + NADPH  (cytosol)
   Genes: WP_066197586.1
2. CHOLINE-SULFATASE-RXN, EC 3.1.6.6
   H2O + Choline sulfate -> Choline + H+ + Sulfate  (cytosol)
Subsystem: Alternate Carbon and Nitrogen source, Amines and Polyamines Metabolism

1. Choline dehydrogenase, EC 1.1.1.1
   Choline + NAD+ -> Betaine aldehyde + H+ + NADH  (cytosol)
   Genes: WP_066190215.1
2. D amino acid oxidase, EC 1.4.3.3
   D-Alanine + H2O + O2 -> Hydrogen peroxide + Ammonium + Pyruvate  (cytosol)
   Genes: WP_066199050.1
Subsystem: Other Amino Acid Metabolism

1. Choline dehydrogenase  FAD dependent, EC 1.1.99.1
   Choline + FAD -> Betaine aldehyde + FADH2  (cytosol)
   Genes: WP_066189480.1
Subsystem: Other function

1. 2-dehydro-3-deoxy-D-gluconate transport via proton symport, reversible
   2-Dehydro-3-deoxy-D-gluconate [extracellular space] + H+ [extracellular space] <-> 2-Dehydro-3-deoxy-D-gluconate [cytosol] + H+ [cytosol]
   Genes: WP_066198302.1
2. D sorbitol transport in via proton symport
   H+ [extracellular space] + D-Sorbitol [extracellular space] -> H+ [cytosol] + D-Sorbitol [cytosol]
Subsystem: Secondary transporters

1. Dihydroneopterin aldolase
   Dihydroneopterin -> Glycolaldehyde + 2 Amino 4 hydroxy 6 hydroxymethyl 7 8 dihydropteridine  (cytosol)
   Genes: WP_066192123.1
Subsystem: Folate biosynthesis

1. GTP cyclohydrolase II
   GTP + 3 H2O -> Formate + 2 H+ + Diphosphate + 2 5 Diamino 6 hydroxy 4 5 phosphoribosylamino pyrimidine  (cytosol)
   Genes: WP_066192822.1 or WP_083957439.1
2. Diaminohydroxyphosphoribosylaminopyrimidine deaminase
   H+ + H2O + 2 5 Diamino 6 hydroxy 4 5 phosphoribosylamino pyrimidine -> 5-Amino-6-(5'-phosphoribosylamino)uracil + Ammonium  (cytosol)
   Genes: WP_066192824.1
Subsystem: Riboflavin metabolism

1. D Fructose 1 phosphate D glyceraldehyde 3 phosphate lyase, EC 4.1.2.13
   D-Fructose 1-phosphate <-> Dihydroxyacetone phosphate + D-Glyceraldehyde  (cytosol)
   Genes: WP_066189121.1
2. D sorbitol dehydrogenase  D fructose producing, EC 1.1.1.15
   NAD+ + D-Sorbitol -> D-Fructose + H+ + NADH  (cytosol)
   Genes: WP_066193597.1
Subsystem: Fructose and mannose metabolism

1. Formate dehydrogenase, EC 1.2.1.2
   Formate + NAD+ -> CO2 + NADH  (cytosol)
   Genes: (WP_066192812.1 and WP_066200422.1) or (WP_066199223.1 and WP_066200422.1) or (WP_066200422.1 and WP_066200429.1)
Subsystem: Methane metabolism

1. Quinon:iron(III) oxidoreductase
   2 Fe3+ [extracellular space] + Ubiquinol [cytosol] -> 2 Fe2+ [extracellular space] + 2 H+ [extracellular space] + Ubiquinone [cytosol]
2. Ferredoxin NADPH linked hydrogenase
   2 H2 + NADP+ + Ferredoxin (oxidized form 4:2) <-> 3 H+ + NADPH + Ferredoxin (reduced form 4:2)  (cytosol)
Subsystem: Energy Metabolism

1. FRDO, EC 1.18.1.2
   NADP+ + Reduced ferredoxin <-> H+ + NADPH + Oxidized ferredoxin  (cytosol)
Subsystem: Respiratory chain

1. Glycine cleavage complex, EC 2.1.2.10
   5,6,7,8-Tetrahydrofolate + S Aminomethyldihydrolipoylprotein -> 5,10-Methylenetetrahydrofolate + Ammonium + Dihydrolipolprotein  (cytosol)
   Genes: WP_066201134.1
Subsystem: One carbon pool by folate

1. Glutathione peridoxase, EC 1.11.1.9
   2 Reduced glutathione + Hydrogen peroxide -> Oxidized glutathione + 2 H2O  (cytosol)
   Genes: WP_066195376.1
Subsystem: Glutathione metabolism

1. Inositol 2-dehydrogenase, EC 1.1.1.18
   Myo-Inositol + NAD+ -> H+ + NADH + 2-Inosose  (cytosol)
   Genes: WP_066191097.1
2. 3-oxoacid CoA-transferase (Succinyl-CoA: acetoacetate), EC 2.8.3.5
   Acetoacetate + Succinyl-CoA -> Acetoacetyl-CoA + Succinate  (cytosol)
   Genes: WP_066193581.1 or (WP_066190235.1 and WP_066190239.1) or (WP_066190235.1 and WP_066200158.1) or (WP_066193581.1 and WP_066193583.1)
Subsystem: Central Metabolism

1. Potassium transport out via proton antiport
   Potassium [cytosol] + H+ [extracellular space] -> H+ [cytosol] + Potassium [extracellular space]
   Genes: WP_066190675.1 or WP_066190678.1 or WP_066190684.1 or WP_066190687.1 or WP_066190689.1 or WP_066190692.1
Subsystem: Channel-type facilitator

1. Alpha glucosidase, EC 3.2.1.20
   H2O + Maltose -> 2 D-Glucose  (cytosol)
   Genes: WP_066191112.1
Subsystem: Starch and sucrose metabolism

1. Myo Inositol 1 phosphate synthase, EC 5.5.1.4
   D-Glucose 6-phosphate -> 1D-myo-Inositol 1-phosphate  (cytosol)
Subsystem: Inositol phosphate metabolism

1. Methylmalonate-semialdehyde dehydrogenase (malonic semialdehyde), EC 1.2.1.27
   CoA + Malonate semialdehyde + NAD+ -> Acetyl-CoA + CO2 + NADH  (cytosol)
   Genes: WP_066189610.1
Subsystem: Inositol Metabolism

1. NAPRTase, EC 2.4.2.11
   H+ + Nicotinate + 5-Phospho-alpha-D-ribose 1-diphosphate -> Nicotinate D-ribonucleotide + Diphosphate  (cytosol)
   Genes: WP_066198625.1
Subsystem: Nicotinate and nicotinamide metabolism

1. Nucleoside-triphosphatase (ATP), EC 3.6.4.9
   ATP + H2O -> ADP + H+ + Phosphate  (cytosol)
   Genes: WP_066191935.1 or WP_066192114.1 or WP_066197039.1
2. ATP maintenance requirement, EC 3.6.1.15, 3.6.1.3, 3.6.1.5
   ATP + H2O -> ADP + H+ + Phosphate  (cytosol)
   Genes: none (spontaneous)
Subsystem: Biomass and maintenance functions

1. Oxalate decarboxylase, EC 4.1.1.2
   H+ + Oxalate -> CO2 + Formate  (cytosol)
   Genes: WP_083957237.1
Subsystem: Photorespiration/Glyoxylate Degredation

1. PAPSSH, EC 3.6.2.2
   H2O + 3'-Phosphoadenylyl sulfate -> 2 H+ + Adenosine 3',5'-bisphosphate + Sulfate  (cytosol)
2. Thiosulfate Reductase, EC 2.8.1.3
   2 Reduced glutathione + Thiosulfate <-> Oxidized glutathione + Hydrogen sulfide + Sulfite  (cytosol)
Subsystem: Sulfur metabolism

1. PLIPA1E180, EC 3.1.1.32
   H2O + Phosphatidylethanolamine (dioctadecanoyl, n-C18:0) -> 2-Acyl-sn-glycero-3-phosphoethanolamine (n-C18:0) + H+ + Octadecanoate (n-C18:0)  (cytosol)
Subsystem: Fatty Acid Metabolism

1. Purine nucleoside phosphorylase, EC 2.4.2.1
   Phosphate + N Ribosylnicotinamide C11H15N2O5 <-> H+ + Nicotinamide + Alpha-D-Ribose 1-phosphate  (cytosol)
   Genes: WP_066200120.1 or WP_066200798.1
Subsystem: NAD Metabolism

1. Phosphoribulokinase, EC 2.7.1.19
   ATP + D-Ribulose 5-phosphate -> ADP + H+ + D-Ribulose 1,5-bisphosphate  (cytosol)
   Genes: WP_066197438.1
Subsystem: Calvin cycle/Pentose phosphate pathway

1. Pullulane hydrolysis by alpha-1,6 pullulanase and ?
   399 H2O + Pullulan (n=1200 repeat units, alpha-1,4 and alph-1,6 bounds) -> 400 Maltotriose  (extracellular space)
   Genes: WP_066191132.1
Subsystem: Starch metabolism

1. Pyridoxine oxidase, EC 1.4.3.5
   O2 + Pyridoxine -> Hydrogen peroxide + Pyridoxal  (cytosol)
Subsystem: Vitamin B6 metabolism

1. Pyridoxal oxidase, EC 1.4.3.5
   2 Hydrogen peroxide + Pyridoxamine -> 2 H2O + Ammonium + 0.5 O2 + Pyridoxal  (cytosol)
Subsystem: Pyridoxine Metabolism

1. Ribulose-bisphosphate carboxylase, EC 4.1.1.39
   O2 + D-Ribulose 1,5-bisphosphate -> 2-Phosphoglycolate + 3-Phospho-D-glycerate + 2 H+  (cytosol)
Subsystem: Carbon fixation

1. Ribitol transport in via proton symporter
   H+ [extracellular space] + Ribitol [extracellular space] -> H+ [cytosol] + Ribitol [cytosol]
2. Ribitol dehydrogenase, EC 1.1.1.56
   NAD+ + Ribitol <-> H+ + NADH + D-Ribulose  (cytosol)
   Genes: WP_066194004.1
Subsystem: Pentose and glucuronate interconversions

1. Sulfate adenylyltransferase, EC 2.7.7.4
   ATP + H+ + Sulfate -> Adenosine 5'-phosphosulfate + Diphosphate  (cytosol)
   Genes: WP_066194790.1
Subsystem: Nucleotides

1. Serine-pyruvate aminotransferase, EC 2.6.1.51
   Pyruvate + L-Serine <-> L-Alanine + Hydroxypyruvate  (cytosol)
   Genes: WP_083957391.1
Subsystem: Alanine, aspartate and glutamate metabolism

1. Succinyl-coA reductase (NADPH), EC 1.2.1.76
   H+ + NADPH + Succinyl-CoA <-> CoA + NADP+ + Succinic semialdehyde  (cytosol)
   Genes: WP_066189483.1
Subsystem: Oxidoreduction of electron transfer metabolites

1. Succinate transport via ABC system
   ATP [cytosol] + H2O [cytosol] + Succinate [extracellular space] -> ADP [cytosol] + H+ [cytosol] + Phosphate [cytosol] + Succinate [cytosol]
   Genes: WP_066193559.1
Subsystem: SUCC transport

1. Hydrogen peroxide reductase (thioredoxin), EC 1.11.1.16
   Hydrogen peroxide + Reduced thioredoxin -> 2 H2O + Oxidized thioredoxin  (cytosol)
   Genes: (WP_066190412.1 and WP_066196769.1) or (WP_066191545.1 and WP_066195573.1)
Subsystem: Cofactor and Prosthetic Group Metabolism

1. Thiaminase, EC 3.5.99.2
   H2O + Thiamin -> 4-Amino-5-hydroxymethyl-2-methylpyrimidine + 4-Methyl-5-(2-hydroxyethyl)-thiazole + H+  (cytosol)
   Genes: WP_066199054.1
Subsystem: Thiamine metabolism

1. UDP-N-acetyl-D-glucosamine 2-epimerase (Hydrolysis), EC 5.1.3.7
   H2O + UDP-N-acetyl-D-glucosamine -> N-Acetyl-D-mannosamine + H+ + UDP  (cytosol)
   Genes: WP_066189173.1 or WP_066197789.1
Subsystem: Aminosugar metabolism

1. Urease, EC 3.5.1.5
   2 H+ + H2O + Urea -> CO2 + 2 Ammonium  (cytosol)
   Genes: WP_066199849.1 and WP_066199850.1 and WP_066199852.1 and WP_066199855.1 and WP_066199858.1 and WP_066199861.1 and WP_066199864.1
Subsystem: UREA CYCLE